A KEGG organism pathway
Organism: Alicyclobacillus acidocaldarius subsp. acidocaldarius DSM 446 (Prokaryotes > Bacteria > Bacilli > Alicyclobacillus)
Genes are placed on KEGG's reference pathway by orthology. The organism may not use every step.

Reaction sequence 1 (genes listed for only part of it):
(1) Cyclohexane-1-carboxylate => Cyclohexane-1-carbonyl-CoA. Cyclohexane-1-carboxylate + CoA + ATP <=> Cyclohexane-1-carbonyl-CoA + AMP + Diphosphate (R05620, EC 6.2.1.-). Catalysed by cyclohexanecarboxylate-CoA ligase: Aaci_2400.
(2) Cyclohexane-1-carbonyl-CoA => Cyclohex-1-ene-1-carbonyl-CoA. Cyclohexane-1-carbonyl-CoA + Acceptor <=> Cyclohex-1-ene-1-carbonyl-CoA + Reduced acceptor (R05619, EC 1.3.-.-). Catalysed by cyclohexanecarboxyl-CoA dehydrogenase: Aaci_1209, Aaci_1529.
(3) Cyclohex-1-ene-1-carbonyl-CoA => 2-Hydroxycyclohexane-1-carbonyl-CoA. Reaction R05600. No gene is listed for this step.
(4) 2-Hydroxycyclohexane-1-carbonyl-CoA => 2-Oxocyclohexane-1-carbonyl-CoA. 2-Hydroxycyclohexane-1-carbonyl-CoA + NAD+ <=> 2-Oxocyclohexane-1-carbonyl-CoA + NADH + H+ (R05582, EC 1.1.1.-). Catalysed by 2-hydroxycyclohexanecarboxyl-CoA dehydrogenase: Aaci_1211.
(5) 2-Oxocyclohexane-1-carbonyl-CoA => Pimeloyl-CoA. Reaction R05592. No gene is listed for this step.

Further reactions:
* 2-Hydroxy-2,4-pentadienoate => 4-Hydroxy-2-oxopentanoate. 2-Hydroxy-2,4-pentadienoate + H2O <=> 4-Hydroxy-2-oxopentanoate (R02601, EC 4.2.1.80). Catalysed by 2-keto-4-pentenoate hydratase: Aaci_1621.
* 4-Hydroxy-2-oxopentanoate => Acetaldehyde + Pyruvate. Acetaldehyde + Pyruvate <=> 4-Hydroxy-2-oxopentanoate (R00750, EC 4.1.3.39). Catalysed by 4-hydroxy 2-oxovalerate aldolase: Aaci_1619.
* Acetaldehyde <=> Acetyl-CoA. Acetaldehyde + CoA + NAD+ <=> Acetyl-CoA + NADH + H+ (R00228, EC 1.2.1.10). Catalysed by acetaldehyde dehydrogenase: Aaci_1620.
* 2-Hydroxymuconate semialdehyde => 2-Hydroxymuconate. 2-Hydroxymuconate semialdehyde + NAD+ + H2O <=> 2-Hydroxymuconate + NADH + H+ (R02762, EC 1.2.1.85). Catalysed by aminomuconate-semialdehyde/2-hydroxymuconate-6-semialdehyde dehydrogenase: Aaci_1622.
* 2-Hydroxymuconate <=> gamma-Oxalocrotonate (R03966, EC 5.3.2.6). Catalysed by 4-oxalocrotonate tautomerase: Aaci_1617.
* gamma-Oxalocrotonate => 2-Hydroxy-2,4-pentadienoate. gamma-Oxalocrotonate <=> 2-Hydroxy-2,4-pentadienoate + CO2 (R02602, EC 4.1.1.77). Catalysed by 2-oxo-3-hexenedioate decarboxylase: Aaci_1618.
* 3-Oxoadipyl-CoA => Succinyl-CoA + Acetyl-CoA. Succinyl-CoA + Acetyl-CoA <=> CoA + 3-Oxoadipyl-CoA (R00829, EC 2.3.1.16). Catalysed by acetyl-CoA acyltransferase: Aaci_0147, Aaci_1457, Aaci_1595.
* Parapyruvate => Pyruvate. Parapyruvate <=> 2 Pyruvate (R00008, EC 4.1.3.17). Catalysed by 4-hydroxy-4-methyl-2-oxoglutarate aldolase: Aaci_1611.
* 4-Hydroxybenzoate <=> 3,4-Dihydroxybenzoate. 4-Hydroxybenzoate + Oxygen + NADPH + H+ <=> 3,4-Dihydroxybenzoate + NADP+ + H2O (R01298, EC 1.14.13.2). Catalysed by p-hydroxybenzoate 3-monooxygenase: Aaci_1625.
* 3-Hydroxypimeloyl-CoA => 3-Oxopimeloyl-CoA. 3-Hydroxypimeloyl-CoA + NAD+ <=> 3-Oxopimeloyl-CoA + NADH + H+ (R05305, EC 1.1.1.35). Catalysed by 3-hydroxyacyl-CoA dehydrogenase: Aaci_1594.
* 3-Oxopimeloyl-CoA => Glutaryl-CoA. 3-Oxopimeloyl-CoA + CoA <=> Glutaryl-CoA + Acetyl-CoA (R05586, EC 2.3.1.16). Catalysed by acetyl-CoA acyltransferase: Aaci_0147, Aaci_1457, Aaci_1595.
* Crotonoyl-CoA => (S)-3-Hydroxybutanoyl-CoA. (S)-3-Hydroxybutanoyl-CoA <=> Crotonoyl-CoA + H2O (R03026, EC 4.2.1.17). Catalysed by enoyl-CoA hydratase: Aaci_0828.
* (S)-3-Hydroxybutanoyl-CoA => Acetoacetyl-CoA. (S)-3-Hydroxybutanoyl-CoA + NADP+ <=> Acetoacetyl-CoA + NADPH + H+ (R01976, EC 1.1.1.157). Catalysed by 3-hydroxybutyryl-CoA dehydrogenase: Aaci_1250, Aaci_2065.
* Acetoacetyl-CoA => Acetyl-CoA. 2 Acetyl-CoA <=> CoA + Acetoacetyl-CoA (R00238, EC 2.3.1.16, 2.3.1.9). Catalysed by acetyl-CoA C-acetyltransferase: Aaci_2058; acetyl-CoA acyltransferase: Aaci_0147, Aaci_1457, Aaci_1595.
* Glutaryl-CoA => Glutaconyl-1-CoA. Glutaryl-CoA + Acceptor <=> Glutaconyl-1-CoA + Reduced acceptor (R05579, EC 1.3.99.32). Catalysed by glutaryl-CoA dehydrogenase (non-decarboxylating): Aaci_1850.
* (1E)-4-Oxobut-1-ene-1,2,4-tricarboxylate => 4-Carboxy-4-hydroxy-2-oxoadipate. 4-Carboxy-4-hydroxy-2-oxoadipate <=> (1E)-4-Oxobut-1-ene-1,2,4-tricarboxylate + H2O (R04478, EC 4.2.1.83). Catalysed by 4-oxalomesaconate hydratase: Aaci_1612.
* 4-Carboxy-4-hydroxy-2-oxoadipate <=> Oxaloacetate + Pyruvate (R00350, EC 4.1.3.17). Catalysed by 4-hydroxy-4-methyl-2-oxoglutarate aldolase: Aaci_1611.

Name of this pathway: Benzoate degradation - Alicyclobacillus acidocaldarius subsp. acidocaldarius DSM 446
KEGG pathway aac00362
Class: Metabolism > Xenobiotics biodegradation and metabolism
